Pathway: Benzoate degradation - Streptomyces cavourensis
KEGG pathway scav00362
Organism: Streptomyces cavourensis (Prokaryotes > Bacteria > Actinomycetota > Streptomyces)
Projected from a reference pathway through KEGG orthologs, so not all of it need apply to this organism.
Class: Metabolism > Xenobiotics biodegradation and metabolism

Reactions:
* 2-Oxo-2,3-dihydrofuran-5-acetate => 3-Oxoadipate. 2-Oxo-2,3-dihydrofuran-5-acetate + H2O <=> 3-Oxoadipate (R02991, EC 3.1.1.24). Catalysed by 3-oxoadipate enol-lactonase: CVT27_28815; 3-oxoadipate enol-lactonase / 4-carboxymuconolactone decarboxylase: CVT27_28535.
* Cyclohexane-1-carboxylate => trans-4-Hydroxycyclohexanecarboxylate. Cyclohexane-1-carboxylate + 2 Reduced ferredoxin + Oxygen + 2 H+ <=> trans-4-Hydroxycyclohexanecarboxylate + 2 Oxidized ferredoxin + H2O (R13327, EC 1.14.15.40). Catalysed by 3-phenylpropionate/trans-cinnamate dioxygenase ferredoxin reductase component: CVT27_07225, CVT27_08880.
* 3-Oxoadipyl-CoA => Succinyl-CoA + Acetyl-CoA. Succinyl-CoA + Acetyl-CoA <=> CoA + 3-Oxoadipyl-CoA (R00829, EC 2.3.1.16). Catalysed by acetyl-CoA acyltransferase: CVT27_06740, CVT27_08235, CVT27_08430, CVT27_27345.
* 2-Carboxy-2,5-dihydro-5-oxofuran-2-acetate <=> 2-Oxo-2,3-dihydrofuran-5-acetate. 2-Carboxy-2,5-dihydro-5-oxofuran-2-acetate <=> 2-Oxo-2,3-dihydrofuran-5-acetate + CO2 (R03470, EC 4.1.1.44). Catalysed by 3-oxoadipate enol-lactonase / 4-carboxymuconolactone decarboxylase: CVT27_28535.
* 3-Hydroxypimeloyl-CoA => 3-Oxopimeloyl-CoA. 3-Hydroxypimeloyl-CoA + NAD+ <=> 3-Oxopimeloyl-CoA + NADH + H+ (R05305, EC 1.1.1.35). Catalysed by 3-hydroxyacyl-CoA dehydrogenase / enoyl-CoA hydratase / 3-hydroxybutyryl-CoA epimerase: CVT27_29870.
* 3-Oxopimeloyl-CoA => Glutaryl-CoA. 3-Oxopimeloyl-CoA + CoA <=> Glutaryl-CoA + Acetyl-CoA (R05586, EC 2.3.1.16). Catalysed by acetyl-CoA acyltransferase: CVT27_06740, CVT27_08235, CVT27_08430, CVT27_27345.
* Glutaryl-CoA => Crotonoyl-CoA. Glutaryl-CoA + Electron-transferring flavoprotein <=> Crotonoyl-CoA + Reduced electron-transferring flavoprotein + CO2 (R02488, EC 1.3.8.6). Catalysed by glutaryl-CoA dehydrogenase: CVT27_05385.
* Crotonoyl-CoA => (S)-3-Hydroxybutanoyl-CoA. (S)-3-Hydroxybutanoyl-CoA <=> Crotonoyl-CoA + H2O (R03026, EC 4.2.1.17). Catalysed by enoyl-CoA hydratase: CVT27_24365, CVT27_28730; 3-hydroxyacyl-CoA dehydrogenase / enoyl-CoA hydratase / 3-hydroxybutyryl-CoA epimerase: CVT27_29870.
* (S)-3-Hydroxybutanoyl-CoA => Acetoacetyl-CoA. (S)-3-Hydroxybutanoyl-CoA + NADP+ <=> Acetoacetyl-CoA + NADPH + H+ (R01976, EC 1.1.1.157). Catalysed by 3-hydroxybutyryl-CoA dehydrogenase: CVT27_00845, CVT27_04540, CVT27_24015, CVT27_27835, CVT27_29060.
* Acetoacetyl-CoA => Acetyl-CoA. 2 Acetyl-CoA <=> CoA + Acetoacetyl-CoA (R00238, EC 2.3.1.16, 2.3.1.9). Catalysed by acetyl-CoA C-acetyltransferase: CVT27_00480, CVT27_06740, CVT27_08430, CVT27_11960, CVT27_13300, CVT27_24085, CVT27_27855, CVT27_29865; acetyl-CoA acyltransferase: CVT27_06740, CVT27_08235, CVT27_08430, CVT27_27345.

Compounds on the reference map, across all species:
Pyruvate; Acetyl-CoA; Oxaloacetate; Acetaldehyde; Catechol; Succinyl-CoA; Phenol; 4-Hydroxybenzoate; Benzoate; 2,3-Dihydroxybenzoate; 3,4-Dihydroxybenzoate; Acetoacetyl-CoA; Benzoyl-CoA; Glutaryl-CoA; Hydroquinone; 3-Hydroxybenzoate; 2-Hydroxy-2,4-pentadienoate; 2,5-Dihydroxybenzoate; 2-Hydroxymuconate semialdehyde; 3-Oxoadipate; Crotonoyl-CoA; Pimeloyl-CoA; (S)-3-Hydroxybutanoyl-CoA; 3-Carboxy-cis,cis-muconate; 2-Carboxy-2,5-dihydro-5-oxofuran-2-acetate; Benzene; Resorcinol; 2-Maleylacetate; 3-Oxoadipyl-CoA; Glutaconyl-1-CoA; cis,cis-Muconate; 2-Hydroxymuconate; 4-Methoxybenzoate; Benzene-1,2,4-triol; 4-Hydroxybenzoyl-CoA; gamma-Oxalocrotonate; 2-Oxo-2,3-dihydrofuran-5-acetate; 4-Hydroxy-2-oxopentanoate; 2-Pyrone-4,6-dicarboxylate; 3-Hydroxy-cis,cis-muconate; 4-Oxocyclohexanecarboxylate; cis-1,2-Dihydrobenzene-1,2-diol; 4-Carboxy-4-hydroxy-2-oxoadipate; (1E,3E)-4-Hydroxybuta-1,3-diene-1,2,4-tricarboxylate; trans-4-Hydroxycyclohexanecarboxylate; (1E)-4-Oxobut-1-ene-1,2,4-tricarboxylate; 3-Carboxy-2-hydroxymuconate semialdehyde; 4-Carboxy-2-hydroxymuconate semialdehyde; 3-Carboxy-2,5-dihydro-5-oxofuran-2-acetate; 2-Hydroxy-2-hydropyrone-4,6-dicarboxylate; Parapyruvate; 4-Methylene-2-oxoglutarate; (1R,6S)-1,6-Dihydroxycyclohexa-2,4-diene-1-carboxylate; Cyclohexa-1,5-diene-1-carbonyl-CoA; 2-Aminobenzenesulfonate; 3-Sulfocatechol; 3-Hydroxypimeloyl-CoA; 3-Oxopimeloyl-CoA; 6-Carboxyhex-2-enoyl-CoA; 6-Hydroxycyclohex-1-ene-1-carbonyl-CoA; Cyclohexa-2,5-diene-1-carbonyl-CoA; Cyclohexa-1,4-diene-1-carbonyl-CoA; Cyclohex-1-ene-1-carbonyl-CoA; 2-Hydroxycyclohexane-1-carbonyl-CoA; 2-Oxocyclohexane-1-carbonyl-CoA; 6-Oxocyclohex-1-ene-1-carbonyl-CoA; Cyclohexane-1-carboxylate; Cyclohexane-1-carbonyl-CoA; 5-Carboxy-2-pentenoyl-CoA; (S)-5-Oxo-2,5-dihydrofuran-2-acetate; 3,4-Didehydroadipyl-CoA; 3,4-Didehydroadipyl-CoA semialdehyde; 2,3-Epoxy-2,3-dihydrobenzoyl-CoA; 2,6-Dihydroxybenzoate; cis-4-Hydroxycyclohexane-1-carboxylate; 4-Oxocyclohex-2-ene-1-carboxylate; 4-Oxocyclohex-2,5-dienecarboxylate

Related pathways:
* Glycolysis / Gluconeogenesis; Citrate cycle (TCA cycle); Tyrosine metabolism; Phenylalanine metabolism; Aminobenzoate degradation; Folate biosynthesis
